Organism: Miscanthus sinensis
Source: MapMan bin assignment (PLAZA 5.0)

Hydroxycinnamaldehyde dehydrogenase (5):
Misin05G184000 Misin05G184100 Misin06G185100 Misin06G185200 Misin18G174200

MapMan bin: Cell wall organisation > cell wall hydroxycinnamic acids
Identifier: 21.5
Parent bin: Cell wall organisation
Child terms with annotated genes: Cell wall organisation > cell wall hydroxycinnamic acids > hydroxycinnamaldehyde dehydrogenase (5)
